Organism: Eremothecium gossypii ATCC 10895. Proteins placed by automatic annotation (unreviewed entries).

Other members. Genes: AGOS_ADL180C (Q75AV0)

Pathway: L-phenylalanine biosynthesis (amino-acid biosynthesis) in Eremothecium gossypii ATCC 10895.
